Cell wall biosynthesis in Eubacterium oxidoreducens DSM 3217
Subsystem of AGORA2 Eubacterium oxidoreducens DSM 3217, a genome-scale metabolic model of Eubacterium oxidoreducens DSM 3217, version 2.01. It holds 45 reactions and 19 genes.

reaction | equation | compartment | EC | gene rule | PMID
CDPGLYCGPT: CDP-glycerol polyglycerophosphate glycerophosphotransferase | N-Acetyl-beta-D-mannosaminyl-1,4-N-acetyl-D- glucosaminyldiphosphoundecaprenol + 45 CDPglycerol ⇌ 45 CMP + 45 H+ + Prenol-45n teichoic acid | cytosol | - | unknown gene and BLS20_RS12655 | -
ALAPGPL: D-alanine-polyphosphoribitol ligase | 45 D-alanine + 45 ATP + Prenol-45n teichoic acid → 45 AMP + 45 H2O + 45 Diphosphate + Prenol-45n teichoic acid-alanine substituted | cytosol | - | - | -
TECAAE: Teichoic acid D-alanine substituted export | Peptidoglycan polymer (n-1 subunits) + Prenol-45n teichoic acid-alanine substituted ⇌ glycerol teichoic acid (n=45), linked, D-ala substituted + Undecaprenyl phosphate | cytosol | - | (BLS20_RS02240 or BLS20_RS11200) and unknown gene | -
ACGAMT: UDP-N-acetylglucosamine:undecaprenylphosphate N-acetylglucosamine -1-phosphate transferase | UDP-N-acetyl-alpha-D-glucosamine(2-) + Undecaprenyl phosphate → UMP + Undecaprenyl diphospho N-acetyl-glucosamine | cytosol | 2.7.8.33 | - | -
TECA4S: Minor teichoic acid synthesis (n=30) | H2O + 30 UDP-N-acetyl-D-galactosamine(2-) + 30 UDPglucose ⇌ minor teichoic acid (acetylgalactosamine glucose phosphate, n=30) + 30 UDP + 30 UMP | cytosol | - | - | -
PAPPT2: phospho-N-acetylmuramoyl-pentapeptide-transferase (gamma-glutamate) | UDP-N-acetylmuramoyl-L-alanyl-gamma-D-glutamyl-L-lysyl-D-alanyl-D-alanine + Undecaprenyl phosphate → Undecaprenyl-diphospho-N-acetylmuramoyl-L-alanyl-gamma-D-glutamyl-L-lysyl-D-alanyl-D-alanine + UMP | cytosol | 2.7.8.13 | BLS20_RS02660 | -
UAGPT2: UDP-N-acetylglucosamine-N-acetylmuramyl-(pentapeptide)pyrophosphoryl-undecaprenol N-acetylglucosamine transferase | Undecaprenyl-diphospho-N-acetylmuramoyl-L-alanyl-gamma-D-glutamyl-L-lysyl-D-alanyl-D-alanine + UDP-N-acetyl-alpha-D-glucosamine(2-) → H+ + Undecaprenyl-diphospho-N-acetylmuramoyl-(N-acetylglucosamine)-L-alanyl-gamma-D-glutamyl-L-lysyl-D-alanyl-D-alanine + UDP | cytosol | 2.4.1.227 | BLS20_RS00410 | -
GLNSP2: glutamine synthetase (uaaGgla) | ATP + Ammonium + Undecaprenyl-diphospho-N-acetylmuramoyl-(N-acetylglucosamine)-L-alanyl-gamma-D-glutamyl-L-lysyl-D-alanyl-D-alanine → ADP + H+ + phosphate + Undecaprenyl-diphospho-N-acetylmuramoyl-(N-acetylglucosamine)-L-alanyl-D-isoglutaminyl-L-lysyl-D-alanyl-D-alanine | cytosol | 6.3.1.2 | BLS20_RS02060 | -
PAPPT3: phospho-N-acetylmuramoyl-pentapeptide-transferase (meso-2,6-diaminopimelate) | Undecaprenyl phosphate + UDP-N-acetylmuramoyl-L-alanyl-D-glutamyl-meso-2,6-diaminopimeloyl-D-alanyl-D-alanine → Undecaprenyl-diphospho-N-acetylmuramoyl-L-alanyl-D-glutamyl-meso-2,6-diaminopimeloyl-D-alanyl-D-alanine + UMP | cytosol | 2.7.8.13 | BLS20_RS02660 | -
UAGPT3: UDP-N-acetylglucosamine-N-acetylmuramyl-(pentapeptide)pyrophosphoryl-undecaprenol N-acetylglucosamine transferase | UDP-N-acetyl-alpha-D-glucosamine(2-) + Undecaprenyl-diphospho-N-acetylmuramoyl-L-alanyl-D-glutamyl-meso-2,6-diaminopimeloyl-D-alanyl-D-alanine → H+ + Undecaprenyl-diphospho-N-acetylmuramoyl-(N-acetylglucosamine)-L-ala-D-glu-meso-2,6-diaminopimeloyl-D-ala-D-ala + UDP | cytosol | 2.4.1.227 | BLS20_RS00410 | -
GLNSP3: glutamine synthetase (uaagmda) | ATP + Ammonium + Undecaprenyl-diphospho-N-acetylmuramoyl-(N-acetylglucosamine)-L-ala-D-glu-meso-2,6-diaminopimeloyl-D-ala-D-ala → ADP + H+ + phosphate + Undecaprenyl-diphospho-N-acetylmuramoyl-(N-acetylglucosamine)-L-alanyl-D-glutaminyl-meso-2,6-diaminopimeloyl-D-alanyl-D-alanine | cytosol | 6.3.1.2 | BLS20_RS02060 | -
PEPGLY: Peptidoglycan subunit synthesis | Peptidoglycan polymer (n-1 subunits) + H+ + Undecaprenyl-diphospho-N-acetylmuramoyl-(N-acetylglucosamine)-L-ala-D-glu-meso-2,6-diaminopimeloyl-D-ala-D-ala → Peptidoglycan polymer (n subunits) + CO2 + Undecaprenyl diphosphate | cytosol | - | BLS20_RS10585 or BLS20_RS11295 | -
UDCPDP: undecaprenyl-diphosphatase | H2O + Undecaprenyl diphosphate → H+ + phosphate + Undecaprenyl phosphate | cytosol | 3.6.1.27 | - | -
TECAGE: Teichoic acid glucose substituted export | Peptidoglycan polymer (n-1 subunits) + Prenol-45n teichoic acid-glucose substituted ⇌ glycerol teichoic acid (n=45), linked, glucose substituted + Undecaprenyl phosphate | cytosol | - | (BLS20_RS02240 or BLS20_RS11200) and unknown gene | -
TECAUE: Teichoic acid unsubstituted export | Peptidoglycan polymer (n-1 subunits) + Prenol-45n teichoic acid ⇌ glycerol teichoic acid (n=45), linked, unsubstituted + Undecaprenyl phosphate | cytosol | - | (BLS20_RS11200 or BLS20_RS02240) and unknown gene | -
PGPGT: Polyglycerol-phosphate alpha-glucosyltransferase | Prenol-45n teichoic acid + 45 UDPglucose ⇌ 45 H+ + Prenol-45n teichoic acid-glucose substituted + 45 UDP | cytosol | - | - | -
G1PACT: glucosamine-1-phosphate N-acetyltransferase | Acetyl-CoA + D-Glucosamine 1-phosphate → N-Acetyl-D-glucosamine 1-phosphate + CoA + H+ | cytosol | 2.3.1.157 | BLS20_RS03060 and unknown gene | -
GLNSP1: glutamine synthetase (uaaAgld) | ATP + Ammonium + Undecaprenyl-diphospho-N-acetylmuramoyl-(N-acetylglucosamine)-L-alanyl-D-glutamyl-L-lysyl-D-alanyl-D-alanine → ADP + H+ + phosphate + Undecaprenyl-diphospho-N-acetylmuramoyl-(N-acetylglucosamine)-L-alanyl-D-glutaminyl-L-lysyl-D-alanyl-D-alanine | cytosol | 6.3.1.2 | BLS20_RS02060 | -
HDG3PACT: Hexadecanoyl(palmitoyl)-glycerol-3-phosphate O-acyltransferase | Glycerol 3-phosphate + fa6coa,Iso-C16:0 CoA Isohexadecanoyl-CoA ⇌ 1-hexadecanoyl-sn-glycerol 3-phosphate + CoA | cytosol | - | BLS20_RS10330 and BLS20_RS07480 | -
IHDUDPMG: isoheptadecanoyl-UDP-glucosyltransferase (monoglucosyl) | 1,2-Diisoheptadecanoyl-sn-glycerol + UDPglucose ⇌ H+ + Monoglucosyl-1,2 diisoheptadecanoylglycerol + UDP | cytosol | - | - | -
IHDUDPG: isoheptadecanoyl-UDP-glucosyltransferase (diglucosyl) | Monoglucosyl-1,2 diisoheptadecanoylglycerol + UDPglucose ⇌ Diglucosyl-1,2 diisoheptadecanoylglycerol + H+ + UDP | cytosol | - | - | -
TECA1SI17: isoheptadecanoyl-lipoteichoic acid synthesis (n=24), linked, unsubstituted | 24 CDPglycerol + Diglucosyl-1,2 diisoheptadecanoylglycerol ⇌ 24 CMP + 24 H+ + Isoheptadecanoyllipoteichoic acid (n=24), linked, unsubstituted | cytosol | 2.7.8.12 | - | -
TECA2SI17: Isoheptadecanoyl-lipoteichoic acid synthesis n=24 linked glucose substituted | Isoheptadecanoyllipoteichoic acid (n=24), linked, unsubstituted + 24 UDPglucose ⇌ 24 H+ + Isoheptadecanoyllipoteichoic acid (n=24), linked, glucose substituted + 24 UDP | cytosol | - | - | -
TECA3SI17: Isoheptadecanoyl-lipoteichoic acid synthesis n=24 unlinked D-alanine substituted | 24 D-alanine + 24 ATP + Isoheptadecanoyllipoteichoic acid (n=24), linked, unsubstituted → 24 AMP + 24 H2O + Isoheptadecanoyllipoteichoic acid (n=24), linked, D-alanine substituted + 24 Diphosphate | cytosol | - | - | -
TECA5SI17: isoheptadecanoyl-lipoteichoic acid synthesis (n=24), linked, N-acetylglucosamine substituted | Isoheptadecanoyllipoteichoic acid (n=24), linked, unsubstituted + 24 UDP-N-acetyl-alpha-D-glucosamine(2-) ⇌ 24 H+ + Isoheptadecanoyllipoteichoic acid (n=24), linked, N-acetyl-D-glucosamine + 24 UDP | cytosol | 2.7.8.- | - | -
PGAMT: phosphoglucosamine mutase | D-Glucosamine 1-phosphate ⇌ D-Glucosamine 6-phosphate | cytosol | 5.4.2.10 | BLS20_RS09165 or BLS20_RS06720 | -
SGAT: Stearoyl-glycerol-3-phosphate O-acyltransferase | Glycerol 3-phosphate + Stearoyl-CoA (n-C18:0CoA) → 1-octadecanoyl-sn-glycerol 3-phosphate + CoA | cytosol | - | BLS20_RS10330 and BLS20_RS07480 | -
SUDPMGT: Stearoyl-UDP-glucosyltransferase monoglucosyl | 1,2-Diacyl-sn-glycerol (dioctadecanoyl, n-C18:0) + UDPglucose → H+ + Monoglucosyl-1,2 distearoylglycerol + UDP | cytosol | - | - | -
SUDPDGT: Stearoyl-UDP-glucosyltransferase diglucosyl | Monoglucosyl-1,2 distearoylglycerol + UDPglucose → Diglucosyl-1,2 distearoylglycerol + H+ + UDP | cytosol | - | - | -
TECA1S180: stearoyl-lipoteichoic acid synthesis (n=24), linked, unsubstituted | 24 CDPglycerol + Diglucosyl-1,2 distearoylglycerol ⇌ 24 CMP + 24 H+ + Stearoyllipoteichoic acid (n=24), linked, unsubstituted | cytosol | 2.7.8.12 | - | -
TECA2S180: Stearoyl-lipoteichoic acsd synthesis n=24 linked glucose substituted | Stearoyllipoteichoic acid (n=24), linked, unsubstituted + 24 UDPglucose ⇌ 24 H+ + Stearoyllipoteichoic acid (n=24), linked, glucose substituted + 24 UDP | cytosol | - | - | -
TECA3S180: Stearoyl-lipoteichoic acid synthesis n=24 unlinked D-alanine substituted | 24 D-alanine + 24 ATP + Stearoyllipoteichoic acid (n=24), linked, unsubstituted → 24 AMP + 24 H2O + 24 Diphosphate + Stearoyllipoteichoic acid (n=24), linked, D-alanine substituted | cytosol | - | - | -
TECA5S180: stearoyl-lipoteichoic acid synthesis (n=24), linked, N-acetylglucosamine substituted | Stearoyllipoteichoic acid (n=24), linked, unsubstituted + 24 UDP-N-acetyl-alpha-D-glucosamine(2-) ⇌ 24 H+ + Stearoyllipoteichoic acid (n=24), linked, N-acetyl-D-glucosamine + 24 UDP | cytosol | 2.7.8.- | - | -
TDG3PACT: Tetradecanoyl-CoA(myristoyl)-glycerol-3-phosphate O-acyltransferase | Glycerol 3-phosphate + Tetradecanoyl-CoA (n-C14:0CoA) ⇌ 1-tetradecanoyl-sn-glycerol 3-phosphate + CoA | cytosol | - | BLS20_RS10330 and BLS20_RS07480 | -
TDPDRE: DTDP-4-Dehydrorhamnose 3, 5-Epimerase | dTDP-4-dehydro-6-deoxy-alpha-D-glucose(2-) → dTDP-4-dehydro-6-deoxy-L-mannose(2-) | cytosol | 5.1.3.13 | BLS20_RS11185 | -
TECA1SAI17: anteisoheptadecanoyl-lipoteichoic acid synthesis (n=24), linked, unsubstituted | 24 CDPglycerol + Diglucosyl-1,2 dianteisoheptadecanoylglycerol ⇌ Anteisoheptadecanoyllipoteichoic acid (n=24), linked, unsubstituted + 24 CMP + 24 H+ | cytosol | 2.7.8.12 | - | -
TECA2SAI17: Anteisoheptadecanoyl-lipoteichoic acid synthesis n=24 linked glucose substituted | Anteisoheptadecanoyllipoteichoic acid (n=24), linked, unsubstituted + 24 UDPglucose ⇌ Anteisoheptadecanoyllipoteichoic acid (n=24), linked, glucose substituted + 24 H+ + 24 UDP | cytosol | - | - | -
TECA3SAI17: Anteisoheptadecanoyl-lipoteichoic acid synthesis n=24 unlinked D-alanine substituted | Anteisoheptadecanoyllipoteichoic acid (n=24), linked, unsubstituted + 24 D-alanine + 24 ATP → Anteisoheptadecanoyllipoteichoic acid (n=24), linked, D-alanine substituted + 24 AMP + 24 H2O + 24 Diphosphate | cytosol | - | - | -
TECA5SAI17: anteisoheptadecanoyl-lipoteichoic acid synthesis (n=24), linked, N-acetylglucosamine substituted | Anteisoheptadecanoyllipoteichoic acid (n=24), linked, unsubstituted + 24 UDP-N-acetyl-alpha-D-glucosamine(2-) ⇌ Anteisoheptadecanoyllipoteichoic acid (n=24), linked, N-acetyl-D-glucosamine + 24 H+ + 24 UDP | cytosol | 2.7.8.- | - | -
UAPGR: UDP-N-acetylenolpyruvoylglucosamine reductase | H+ + NADPH + UDP-N-acetyl-3-O-(1-carboxyvinyl)-D-glucosamine → NADP+ + UDP-N-acetylmuramate | cytosol | 1.1.1.158 | BLS20_RS11060 | -
UAMAS: UDP-N-acetylmuramoyl-L-alanine synthetase | L-alanine + ATP + UDP-N-acetylmuramate → ADP + H+ + phosphate + UDP-N-acetylmuramoyl-L-alanine | cytosol | 6.3.2.8 | BLS20_RS09075 | -
UAMAGS: UDP-N-acetylmuramoyl-L-alanyl-D-glutamate synthetase | ATP + D-Glutamate + UDP-N-acetylmuramoyl-L-alanine → ADP + H+ + phosphate + UDP-N-acetylmuramoyl-L-alanyl-D-glutamate | cytosol | 6.3.2.9 | BLS20_RS02665 | -
UAAGDS: UDP-N-acetylmuramoyl-L-alanyl-D-glutamyl-meso-2,6-diaminopimelate synthetase | meso-2,6-Diaminoheptanedioate + ATP + UDP-N-acetylmuramoyl-L-alanyl-D-glutamate → ADP + H+ + phosphate + UDP-N-acetylmuramoyl-L-alanyl-D-gamma-glutamyl-meso-2,6-diaminopimelate | cytosol | 6.3.2.13 | BLS20_RS06010 | -
UGMDDS: UDP-N-acetylmuramoyl-L-alanyl-D-glutamyl-meso-2,6-diaminopimeloyl-D-alanyl-D-alanine synthetase | D-Alanyl-D-alanine + ATP + UDP-N-acetylmuramoyl-L-alanyl-D-gamma-glutamyl-meso-2,6-diaminopimelate → ADP + H+ + phosphate + UDP-N-acetylmuramoyl-L-alanyl-D-glutamyl-meso-2,6-diaminopimeloyl-D-alanyl-D-alanine | cytosol | 6.3.2.15 | - | -
UDCPDPS: Undecaprenyl diphosphate synthase | Farnesyl diphosphate + 8 Isopentenyl diphosphate → 8 Diphosphate + Undecaprenyl diphosphate | cytosol | 2.5.1.31 | BLS20_RS03955 | -

Genes: BLS20_RS12655, BLS20_RS03060, BLS20_RS02060, BLS20_RS10330, BLS20_RS07480, BLS20_RS02660, BLS20_RS10585, BLS20_RS11295, BLS20_RS09165, BLS20_RS06720, BLS20_RS11185, BLS20_RS02240, BLS20_RS11200, BLS20_RS06010, BLS20_RS00410, BLS20_RS02665, BLS20_RS09075, BLS20_RS11060, BLS20_RS03955